# Nucleotide excision repair - Sulfurovum indicum
KEGG pathway sinu03420
Organism: Sulfurovum indicum (Prokaryotes > Bacteria > Campylobacterota > Sulfurovum)
Projected from a reference pathway through KEGG orthologs, so not all of it need apply to this organism.
Class: Genetic Information Processing > Replication and repair

[Genes]
- ligA (IMZ28_08680): NAD-dependent DNA ligase LigA [K01972; EC 6.5.1.2]
- IMZ28_05600: ATP-dependent helicase [K03657; EC 5.6.2.4]
- IMZ28_09045: UvrD-helicase domain-containing protein [K03657; EC 5.6.2.4]
- uvrA (IMZ28_04400): excinuclease ABC subunit A [K03701]
- uvrB (IMZ28_01595): excinuclease ABC subunit B [K03702]
- uvrC (IMZ28_02590): excinuclease ABC subunit C [K03703]
- mfd (IMZ28_02090): transcription-repair coupling factor [K03723; EC 5.6.2.4]
